Organism: Brevibacterium yomogidense. Proteins placed by automatic annotation (unreviewed entries).

Sub-pathway: protein N(6)-(lipoyl)lysine from octanoyl-[acyl-carrier-protein]
Step 1 of 2: lipoyl(octanoyl) transferase (EC 2.3.1.181). Genes: lipB (FM105_06400, A0A1X6XDZ1)
  octanoyl-[ACP] + L-lysyl-[protein] = N(6)-octanoyl-L-lysyl-[protein] + holo-[ACP] + H(+) [RHEA:17665]
Step 2 of 2: lipoyl synthase (EC 2.8.1.8). Genes: lipA (FM105_06395, A0A1X6XCG3)
  [[Fe-S] cluster scaffold protein carrying a second [4Fe-4S](2+) cluster] + N(6)-octanoyl-L-lysyl-[protein] + 2 oxidized [2Fe-2S]-[ferredoxin] + 2 S-adenosyl-L-methionine + 4 H(+) = [[Fe-S] cluster scaffold protein] + N(6)-[(R)-dihydrolipoyl]-L-lysyl-[protein] + 4 Fe(3+) + 2 hydrogen sulfide + 2 5'-deoxyadenosine + 2 L-methionine + 2 reduced [2Fe-2S]-[ferredoxin] [RHEA:16585]

Pathway: protein lipoylation via endogenous pathway (protein modification) in Brevibacterium yomogidense.
